Organism: Utricularia gibba
Source: MapMan bin assignment (PLAZA 5.0)

Genes assigned to this bin (5):
unitig_10.g29675, unitig_16.g32858, unitig_22.g5077, unitig_8.g3982, unitig_8.g4094

MapMan bin: Protein biosynthesis > ribosome biogenesis > large ribosomal subunit (LSU) > LSU proteome > component RPL23a
Identifier: 17.1.2.1.24
Parent bin: Protein biosynthesis > ribosome biogenesis > large ribosomal subunit (LSU) > LSU proteome
